Organism: Streptomonospora alba. Proteins placed by automatic annotation (unreviewed entries).

Member: N-acetylmuramic acid 6-phosphate etherase (EC 4.2.1.126). Genes: murQ (LP52_09500, A0A0C2JJM8)
  N-acetyl-D-muramate 6-phosphate + H2O = N-acetyl-D-glucosamine 6-phosphate + (R)-lactate [RHEA:26410]

Pathway: N-acetylmuramate degradation (amino-sugar metabolism) in Streptomonospora alba.
